Pathway: Alanine, aspartate and glutamate metabolism - Coprobacter fastidiosus
KEGG pathway cfas00250
Organism: Coprobacter fastidiosus (Prokaryotes > Bacteria > Bacteroidota > Coprobacter)
Derived from the reference map by orthology, which does not show that the pathway is active here.
Class: Metabolism > Amino acid metabolism

## Reactions
- L-Glutamate => 4-Aminobutanoate. L-Glutamate <=> 4-Aminobutanoate + CO2 (R00261, EC 4.1.1.15). Catalysed by glutamate decarboxylase: Cfast33896_20780.
- L-Glutamate <=> Ammonia + 2-Oxoglutarate. L-Glutamate + NADP+ + H2O <=> 2-Oxoglutarate + Ammonia + NADPH + H+ (R00248, EC 1.4.1.13, 1.4.1.4). Catalysed by glutamate dehydrogenase (NADP+): Cfast33896_23410, gdhA (Cfast33896_11620); glutamate synthase (NADPH) large chain: gltB (Cfast33896_05300); glutamate synthase (NADPH) small chain: Cfast33896_23350, Cfast33896_05290, Cfast33896_18930.
- L-Glutamine + 2-Oxoglutarate => L-Glutamate. 2 L-Glutamate + NADP+ <=> L-Glutamine + 2-Oxoglutarate + NADPH + H+ (R00114, EC 1.4.1.13). Catalysed by glutamate synthase (NADPH) large chain: gltB; glutamate synthase (NADPH) small chain: Cfast33896_23350, Cfast33896_05290, Cfast33896_18930.
- L-Glutamate => L-Glutamine. ATP + L-Glutamate + Ammonia <=> ADP + Orthophosphate + L-Glutamine (R00253, EC 6.3.1.2). Catalysed by glutamine synthetase: Cfast33896_24880, Cfast33896_25690.
- L-Glutamine => Ammonia + L-Glutamate. L-Glutamine + H2O <=> L-Glutamate + Ammonia (R00256, EC 3.5.1.2, 6.3.5.5). Catalysed by glutaminase: glsA (Cfast33896_20770); carbamoyl-phosphate synthase large subunit: carB_1 (Cfast33896_23420), carB_2 (Cfast33896_25630); carbamoyl-phosphate synthase small subunit: carA (Cfast33896_25640).
- L-Glutamine => Carbamoyl phosphate. 2 ATP + L-Glutamine + HCO3- + H2O <=> 2 ADP + Orthophosphate + L-Glutamate + Carbamoyl phosphate (R00575, EC 6.3.5.5). Catalysed by carbamoyl-phosphate synthase large subunit: carB_1, carB_2; carbamoyl-phosphate synthase small subunit: carA.
- 2-Oxoglutaramate => 2-Oxoglutarate. 2-Oxoglutaramate + H2O <=> 2-Oxoglutarate + Ammonia (R00269, EC 3.5.1.3). Catalysed by omega-amidase: Cfast33896_06980.
- L-Glutamine => D-Glucosamine 6-phosphate. L-Glutamine + D-Fructose 6-phosphate <=> L-Glutamate + D-Glucosamine 6-phosphate (R00768, EC 2.6.1.16). Catalysed by glutamine---fructose-6-phosphate transaminase (isomerizing): glmS (Cfast33896_25660).
- L-Glutamine => 5-Phosphoribosylamine. 5-Phosphoribosylamine + Diphosphate + L-Glutamate <=> L-Glutamine + 5-Phospho-alpha-D-ribose 1-diphosphate + H2O (R01072, EC 2.4.2.14). Catalysed by amidophosphoribosyltransferase: Cfast33896_25650, Cfast33896_02510.
- 2-Oxosuccinamate => Oxaloacetate. 2-Oxosuccinamate + H2O <=> Oxaloacetate + Ammonia (R00348, EC 3.5.1.3). Catalysed by omega-amidase: Cfast33896_06980.
- L-Aspartate <=> Oxaloacetate. L-Aspartate + 2-Oxoglutarate <=> Oxaloacetate + L-Glutamate (R00355, EC 2.6.1.1). Catalysed by aspartate aminotransferase: Cfast33896_04080, Cfast33896_22310.
- L-Aspartate => Oxaloacetate. L-Aspartate + H2O + Oxygen <=> Oxaloacetate + Ammonia + Hydrogen peroxide (R00357, EC 1.4.3.16). Catalysed by L-aspartate oxidase: nadB (Cfast33896_17750).
- L-Aspartate => L-Alanine. L-Aspartate <=> L-Alanine + CO2 (R00397, EC 4.1.1.12). Catalysed by aspartate 4-decarboxylase: aspD (Cfast33896_09520).
- L-Aspartate => L-Asparagine. ATP + L-Aspartate + Ammonia <=> AMP + Diphosphate + L-Asparagine (R00483, EC 6.3.1.1). Catalysed by aspartate--ammonia ligase: asnA (Cfast33896_24870).
- L-Asparagine => L-Aspartate. L-Asparagine + H2O <=> L-Aspartate + Ammonia (R00485, EC 3.5.1.1). Catalysed by L-asparaginase: Cfast33896_22040.
- L-Aspartate <=> L-Asparagine. ATP + L-Aspartate + L-Glutamine + H2O <=> AMP + Diphosphate + L-Asparagine + L-Glutamate (R00578, EC 6.3.5.4). Catalysed by asparagine synthase (glutamine-hydrolysing): asnB_1 (Cfast33896_05280), asnB_2 (Cfast33896_12640).
- L-Aspartate => N6-(1,2-Dicarboxyethyl)-AMP. GTP + IMP + L-Aspartate <=> GDP + Orthophosphate + N6-(1,2-Dicarboxyethyl)-AMP (R01135, EC 6.3.4.4). Catalysed by adenylosuccinate synthase: Cfast33896_00060.
- N6-(1,2-Dicarboxyethyl)-AMP => Fumarate. N6-(1,2-Dicarboxyethyl)-AMP <=> Fumarate + AMP (R01083, EC 4.3.2.2). Catalysed by adenylosuccinate lyase: purB (Cfast33896_20390).
- L-Aspartate => N-Carbamoyl-L-aspartate. Carbamoyl phosphate + L-Aspartate <=> Orthophosphate + N-Carbamoyl-L-aspartate (R01397, EC 2.1.3.2). Catalysed by aspartate carbamoyltransferase catalytic subunit: pyrB (Cfast33896_10330); aspartate carbamoyltransferase regulatory subunit: pyrI (Cfast33896_10340).
- L-Aspartate => N-(L-Arginino)succinate. ATP + L-Citrulline + L-Aspartate <=> AMP + Diphosphate + N-(L-Arginino)succinate (R01954, EC 6.3.4.5). Catalysed by argininosuccinate synthase: Cfast33896_19490.
- N-(L-Arginino)succinate => Fumarate. N-(L-Arginino)succinate <=> Fumarate + L-Arginine (R01086, EC 4.3.2.1). Catalysed by argininosuccinate lyase: argH (Cfast33896_15330).
